Pathway: Arginine and proline metabolism - Ectopseudomonas chengduensis
KEGG pathway pche00330
Organism: Ectopseudomonas chengduensis (Prokaryotes > Bacteria > other Gammaproteobacteria > Ectopseudomonas)
Derived from the reference map by orthology, which does not show that the pathway is active here.
Class: Metabolism > Amino acid metabolism

Arginine succinyltransferase pathway, arginine => glutamate (module M00879, complete in this genome)
1) L-Arginine => N2-Succinyl-L-arginine. Succinyl-CoA + L-Arginine <=> CoA + N2-Succinyl-L-arginine (R00832, EC 2.3.1.109). Catalysed by arginine N-succinyltransferase: aruF (QYM18_16215), astA (QYM18_16220).
2) N2-Succinyl-L-arginine => N2-Succinyl-L-ornithine. N2-Succinyl-L-arginine + 2 H2O <=> N2-Succinyl-L-ornithine + CO2 + 2 Ammonia (R04189, EC 3.5.3.23). Catalysed by succinylarginine dihydrolase: astB (QYM18_16230).
3) N2-Succinyl-L-ornithine => N-Succinyl-L-glutamate 5-semialdehyde. N2-Succinyl-L-ornithine + 2-Oxoglutarate <=> N-Succinyl-L-glutamate 5-semialdehyde + L-Glutamate (R04217, EC 2.6.1.81). Catalysed by succinylornithine aminotransferase: QYM18_16210.
4) N-Succinyl-L-glutamate 5-semialdehyde => N-Succinyl-L-glutamate. N-Succinyl-L-glutamate 5-semialdehyde + NAD+ + H2O <=> N-Succinyl-L-glutamate + NADH + H+ (R05049, EC 1.2.1.71). Catalysed by succinylglutamic semialdehyde dehydrogenase: astD (QYM18_16225).
5) N-Succinyl-L-glutamate => L-Glutamate. N-Succinyl-L-glutamate + H2O <=> L-Glutamate + Succinate (R00411, EC 3.5.1.96). Catalysed by succinylglutamate desuccinylase: astE (QYM18_16240).

Proline biosynthesis, glutamate => proline (module M00015, complete in this genome)
1) L-Glutamate => L-Glutamyl 5-phosphate. ATP + L-Glutamate <=> ADP + L-Glutamyl 5-phosphate (R00239, EC 2.7.2.11). Catalysed by glutamate 5-kinase: proB (QYM18_02940).
2) L-Glutamyl 5-phosphate => L-Glutamate 5-semialdehyde. L-Glutamate 5-semialdehyde + Orthophosphate + NADP+ <=> L-Glutamyl 5-phosphate + NADPH + H+ (R03313, EC 1.2.1.41). Catalysed by glutamate-5-semialdehyde dehydrogenase: QYM18_03645.
3) L-Glutamate 5-semialdehyde <=> (S)-1-Pyrroline-5-carboxylate. L-Glutamate 5-semialdehyde <=> (S)-1-Pyrroline-5-carboxylate + H2O (R03314). Non-enzymatic.
4) (S)-1-Pyrroline-5-carboxylate <=> L-Proline. L-Proline + NADP+ <=> (S)-1-Pyrroline-5-carboxylate + NADPH + H+ (R01251, EC 1.5.1.2). Catalysed by pyrroline-5-carboxylate reductase: proC (QYM18_05320).

Proline degradation, proline => glutamate (module M00970, complete in this genome)
1) L-Proline => (S)-1-Pyrroline-5-carboxylate. L-Proline + Quinone <=> (S)-1-Pyrroline-5-carboxylate + Hydroquinone (R01253, EC 1.5.5.2). Catalysed by RHH-type transcriptional regulator, proline utilization regulon repressor / proline dehydrogenase / delta 1-pyrroline-5-carboxylate dehydrogenase: putA (QYM18_13260).
2) (S)-1-Pyrroline-5-carboxylate <=> L-Glutamate 5-semialdehyde. L-Glutamate 5-semialdehyde <=> (S)-1-Pyrroline-5-carboxylate + H2O (R03314). Non-enzymatic.
3) L-Glutamate 5-semialdehyde => L-Glutamate. L-Glutamate 5-semialdehyde + NADP+ + H2O <=> L-Glutamate + NADPH + H+ (R13148, EC 1.2.1.88). Catalysed by RHH-type transcriptional regulator, proline utilization regulon repressor / proline dehydrogenase / delta 1-pyrroline-5-carboxylate dehydrogenase: putA.

Polyamine biosynthesis, arginine => agmatine => putrescine => spermidine (module M00133, partly present)
1) L-Arginine => Agmatine. L-Arginine <=> Agmatine + CO2 (R00566, EC 4.1.1.19). Catalysed by arginine decarboxylase: QYM18_21020; arginine decarboxylase: speA (QYM18_11375).
2) Agmatine => Putrescine. Agmatine + H2O <=> Putrescine + Urea (R01157, EC 3.5.3.11). Catalysed by agmatinase: speB (QYM18_04895).
3) New starting compound: S-Adenosyl-L-methionine => S-Adenosylmethioninamine. Reaction R00178. No gene is listed for this step.
4) S-Adenosylmethioninamine + Putrescine => Spermidine. Reaction R01920. No gene is listed for this step.

Further reactions
- gamma-L-Glutamylputrescine => gamma-Glutamyl-gamma-aminobutyraldehyde. gamma-L-Glutamylputrescine + H2O + Oxygen <=> gamma-Glutamyl-gamma-aminobutyraldehyde + Ammonia + Hydrogen peroxide (R07415, EC 1.4.3.-). Catalysed by gamma-glutamylputrescine oxidase: QYM18_06490, QYM18_08930, QYM18_21765, QYM18_18010.
- (S)-1-Pyrroline-5-carboxylate <=> L-Proline. L-Proline + NAD+ <=> (S)-1-Pyrroline-5-carboxylate + NADH + H+ (R01248, EC 1.5.1.2). Catalysed by pyrroline-5-carboxylate reductase: proC.
- L-Ornithine => Putrescine. L-Ornithine <=> Putrescine + CO2 (R00670, EC 4.1.1.17). Catalysed by ornithine decarboxylase: QYM18_11820.
- 4-Guanidinobutanamide => 4-Guanidinobutanoate. 4-Guanidinobutanamide + H2O <=> 4-Guanidinobutanoate + Ammonia (R03180, EC 3.5.1.4). Catalysed by amidase: QYM18_11795, QYM18_16125.
- 4-Guanidinobutanoate <=> 4-Aminobutanoate. 4-Guanidinobutanoate + H2O <=> 4-Aminobutanoate + Urea (R01990, EC 3.5.3.7). Catalysed by guanidinobutyrase: speB (QYM18_17000).
- 4-Guanidinobutanal => 4-Guanidinobutanoate. 4-Guanidinobutanal + NAD+ + H2O <=> 4-Guanidinobutanoate + NADH + H+ (R03177, EC 1.2.1.54). Catalysed by 4-guanidinobutyraldehyde dehydrogenase / NAD-dependent aldehyde dehydrogenase: QYM18_08900.
- Agmatine => N-Carbamoylputrescine. Agmatine + H2O <=> N-Carbamoylputrescine + Ammonia (R01416, EC 3.5.3.12). Catalysed by agmatine deiminase: aguA (QYM18_09445), aguA (QYM18_15550).
- N-Carbamoylputrescine => Putrescine. N-Carbamoylputrescine + H2O <=> Putrescine + CO2 + Ammonia (R01152, EC 3.5.1.53). Catalysed by N-carbamoylputrescine amidase: aguB (QYM18_09450).
- 4-Aminobutyraldehyde => 4-Aminobutanoate. 4-Aminobutyraldehyde + NAD+ + H2O <=> 4-Aminobutanoate + NADH + H+ (R02549, EC 1.2.1.-). Catalysed by 4-guanidinobutyraldehyde dehydrogenase / NAD-dependent aldehyde dehydrogenase: QYM18_08900.
- Putrescine => 4-Aminobutyraldehyde. Putrescine + Pyruvate <=> 4-Aminobutyraldehyde + L-Alanine (R08714, EC 2.6.1.113). Catalysed by putrescine---pyruvate transaminase: QYM18_09475, QYM18_18025.
- Carboxyspermidine => Spermidine. Carboxyspermidine <=> Spermidine + CO2 (R09081, EC 4.1.1.96). Catalysed by carboxynorspermidine decarboxylase: QYM18_02270.
- Creatinine => N-Methylhydantoin. Creatinine + H2O <=> N-Methylhydantoin + Ammonia (R02922, EC 3.5.4.21). Catalysed by cytosine/creatinine deaminase: codA (QYM18_15190).
- L-Glutamate 5-semialdehyde => L-Glutamate. L-Glutamate 5-semialdehyde + NAD+ + H2O <=> L-Glutamate + NADH + H+ (R00245, EC 1.2.1.88). Catalysed by RHH-type transcriptional regulator, proline utilization regulon repressor / proline dehydrogenase / delta 1-pyrroline-5-carboxylate dehydrogenase: putA.
- (S)-1-Pyrroline-5-carboxylate => L-Glutamate. (S)-1-Pyrroline-5-carboxylate + NAD+ + 2 H2O <=> L-Glutamate + NADH + H+ (R00707, EC 1.2.1.88). Catalysed by RHH-type transcriptional regulator, proline utilization regulon repressor / proline dehydrogenase / delta 1-pyrroline-5-carboxylate dehydrogenase: putA.
- L-1-Pyrroline-3-hydroxy-5-carboxylate => Hydroxyproline. Hydroxyproline + NAD+ <=> L-1-Pyrroline-3-hydroxy-5-carboxylate + NADH + H+ (R03291, EC 1.5.1.2). Catalysed by pyrroline-5-carboxylate reductase: proC.
- L-1-Pyrroline-3-hydroxy-5-carboxylate => Hydroxyproline. Hydroxyproline + NADP+ <=> L-1-Pyrroline-3-hydroxy-5-carboxylate + NADPH + H+ (R03293, EC 1.5.1.2). Catalysed by pyrroline-5-carboxylate reductase: proC.
- L-4-Hydroxyglutamate semialdehyde => L-erythro-4-Hydroxyglutamate. L-erythro-4-Hydroxyglutamate + NADH + H+ <=> L-4-Hydroxyglutamate semialdehyde + NAD+ + H2O (R05051, EC 1.2.1.88). Catalysed by RHH-type transcriptional regulator, proline utilization regulon repressor / proline dehydrogenase / delta 1-pyrroline-5-carboxylate dehydrogenase: putA.
- L-erythro-4-Hydroxyglutamate => (4R)-4-Hydroxy-2-oxoglutarate. L-erythro-4-Hydroxyglutamate + 2-Oxoglutarate <=> (4R)-4-Hydroxy-2-oxoglutarate + L-Glutamate (R05052, EC 2.6.1.1). Catalysed by aspartate aminotransferase: QYM18_00145.
- L-1-Pyrroline-3-hydroxy-5-carboxylate => L-erythro-4-Hydroxyglutamate. L-1-Pyrroline-3-hydroxy-5-carboxylate + NAD+ + 2 H2O <=> L-erythro-4-Hydroxyglutamate + NADH + H+ (R04444, EC 1.2.1.88). Catalysed by RHH-type transcriptional regulator, proline utilization regulon repressor / proline dehydrogenase / delta 1-pyrroline-5-carboxylate dehydrogenase: putA.
- L-1-Pyrroline-3-hydroxy-5-carboxylate => L-erythro-4-Hydroxyglutamate. L-1-Pyrroline-3-hydroxy-5-carboxylate + NADP+ + 2 H2O <=> L-erythro-4-Hydroxyglutamate + NADPH + H+ (R04445, EC 1.2.1.88). Catalysed by RHH-type transcriptional regulator, proline utilization regulon repressor / proline dehydrogenase / delta 1-pyrroline-5-carboxylate dehydrogenase: putA.
- Peptide => L-Proline. Peptide + H2O <=> L-Proline + Peptide (R00135, EC 3.4.11.5). Catalysed by proline iminopeptidase: pip (QYM18_10195).
- Carboxynorspermidine => Norspermidine. Carboxynorspermidine <=> Norspermidine + CO2 (R09082, EC 4.1.1.96). Catalysed by carboxynorspermidine decarboxylase: QYM18_02270.

Modules complete in this genome
- Proline biosynthesis, glutamate => proline (M00015)
- Arginine succinyltransferase pathway, arginine => glutamate (M00879)
- Proline degradation, proline => glutamate (M00970)
